Acetyl-CoA biosynthesis in Companilactobacillus paralimentarius DSM 13238 = JCM 10415

Class: Metabolic intermediate biosynthesis. Proteins placed by automatic annotation (unreviewed entries).

Sub-pathway: acetyl-CoA from acetate
Step 1 of 2: acetate kinase (EC 2.7.2.1). Genes: ackA (FD33_GL002400, A0A0R1PFM4), ackA (FD33_GL002010, A0A0R1PFZ7), ackA (FD33_GL001194, A0A0R1PIT1), ackA (FD33_GL002344, A0A0R1PLV4)
  acetate + ATP = acetyl phosphate + ADP [RHEA:11352]
